Phospholipid metabolism in Amphiplicatus metriothermophilus

Class: Lipid metabolism. Proteins placed by automatic annotation (unreviewed entries).

Member: acyl phosphate:glycerol-3-phosphate acyltransferase (EC 2.3.1.275). Genes: plsY (SAMN06297382_1892, A0A239PTG6)
  an acyl phosphate + sn-glycerol 3-phosphate = a 1-acyl-sn-glycero-3-phosphate + phosphate [RHEA:34075]
Member: phosphate acyltransferase (EC 2.3.1.274). Genes: plsX (SAMN06297382_1031, A0A239PPF2)
  a fatty acyl-[ACP] + phosphate = an acyl phosphate + holo-[ACP] [RHEA:42292]
